AGORA2 Lachnospiraceae nov ERR2230056: Purine catabolism
Organism: Lachnospiraceae nov ERR2230056
8 reactions and 6 genes.
Reactions are grouped by the subsystem they have in other AGORA2 strains.

reaction | equation | compartment | EC | gene rule | PMID
5AIZCDC: 5aizc decarboxylase | 5-amino-1-(5-phospho-D-ribosyl)imidazole-4-carboxylate + H+ => 5-amino-1-(5-phospho-D-ribosyl)imidazole + CO2 | cytoplasm | 4.1.1.21 | (unknown gene and ERR2230056.contigs.RAST.CDS.3724) or ERR2230056.contigs.RAST.CDS.3724 | -
ADNUC: adenosine hydrolase | Adenosine + H2O => Adenine + D-ribose | cytoplasm | 3.2.2.8 | ERR2230056.contigs.RAST.CDS.1849 | -
PUNP2: Purine-Nucleoside Phosphorylase (Deoxyadenosine) | 2-deoxyadenosine + phosphate <=> 2-Deoxy-D-ribose 1-phosphate + Adenine | cytoplasm | 2.4.2.1 | ERR2230056.contigs.RAST.CDS.814 or ERR2230056.contigs.RAST.CDS.1639 | -
PUNP4: Purine-Nucleoside Phosphorylase (Deoxyguanosine) | Deoxyguanosine + phosphate <=> 2-Deoxy-D-ribose 1-phosphate + Guanine | cytoplasm | 2.4.2.1, 2.4.2.4 | ERR2230056.contigs.RAST.CDS.1639 or ERR2230056.contigs.RAST.CDS.814 | -
PUNP6: Purine-Nucleoside Phosphorylase (Deoxyinosine) | Deoxyinosine + phosphate <=> 2-Deoxy-D-ribose 1-phosphate + Hypoxanthine | cytoplasm | 2.4.2.1, 2.4.2.4 | ERR2230056.contigs.RAST.CDS.814 or ERR2230056.contigs.RAST.CDS.1639 | -
PUNP5: Purine-Nucleoside Phosphorylase (Inosine) | Inosine + phosphate <=> Hypoxanthine + alpha-D-Ribose 1-phosphate | cytoplasm | 2.4.2.1, 2.4.2.15 | ERR2230056.contigs.RAST.CDS.1639 or ERR2230056.contigs.RAST.CDS.814 | -
PUNP3: Purine-Nucleoside Phosphorylase (Guanosine) | Guanosine + phosphate <=> Guanine + alpha-D-Ribose 1-phosphate | cytoplasm | 2.4.2.1, 2.4.2.15 | ERR2230056.contigs.RAST.CDS.1639 or ERR2230056.contigs.RAST.CDS.814 | -
XPPTr: Xanthine phosphoribosyltransferase, reversible | Diphosphate + Xanthosine 5-phosphate <=> 5-Phospho-alpha-D-ribose 1-diphosphate + Xanthine | cytoplasm | 2.4.2.22, 2.4.2.8 | ERR2230056.contigs.RAST.CDS.1140 or ERR2230056.contigs.RAST.CDS.2260 | -